# AGE-RAGE signaling pathway in diabetic complications - Gorilla gorilla gorilla (western lowland gorilla)
KEGG pathway ggo04933
Organism: Gorilla gorilla gorilla (western lowland gorilla) (Eukaryotes > Animals > Mammals > Primates)
Genes are placed on KEGG's reference pathway by orthology. The organism may not use every step.
Class: Human Diseases > Endocrine and metabolic disease

Advanced glycation end products (AGEs) are a complex group of compounds produced through the non-enzymatic glycation and oxidation of proteins, lipids and nucleic acids, primarily due to aging and under certain pathologic condition such as huperglycemia. Some of the best chemically characterized AGEs include N-epsilon-carboxy-methyl-lysine (CML), N-epsilon-carboxy-ethyl-lysine (CEL), and Imidazolone. The major receptor for AGEs, known as receptor for advanced glycation end products (RAGE or AGER), belongs to the immunoglobulin superfamily and has been described as a pattern recognition receptor. AGE/RAGE signaling elicits activation of multiple intracellular signal pathways involving NADPH oxidase, protein kinase C, and MAPKs, then resulting in NF-kappaB activity. NF-kappa B promotes the expression of pro-inflammatory cytokines such as IL-1, IL-6 and TNF-alpha and a variety of atherosclerosis-related genes, including VCAM-1, tissue factor, VEGF, and RAGE. In addition, JAK-STAT-mediated and PI3K-Akt-dependent pathways are induced via RAGE, which in turn participate in cell proliferation and apoptosis respectively. Hypoxia-mediated induction of Egr-1 was also shown to require the AGE-RAGE interaction. The results of these signal transductions have been reported to be the possible mechanism that initates diabetic complications.

## Interactions and regulation (reference wiring, genes placed by orthology)
- AGT activates AGTR1.
- AGTR1 indirectly activates TGFB2/TGFB3 and TGFB1.
- TGFB1 activates TGFBR2.
- TGFB2/TGFB3 activates TGFBR2.
- TGFBR1 phosphorylates SMAD2/SMAD3.
- SMAD2/SMAD3 activates SMAD4.
- Calcium cation activates PRKCA group (PRKCA, PRKCB, PRKCD, PRKCE, PRKCZ).
- PRKCA group indirectly activates MAPK3/MAPK1, MAPK12 group (MAPK12, MAPK11, MAPK13, MAPK14) and MAPK8/MAPK10/MAPK9 by phosphorylation.
- PRKCA group indirectly activates NOX1/CYBB/NOX4.
- MAPK12 group indirectly activates JUN and RELA/NFKB1.
- MAPK12 group indirectly activates SMAD2/SMAD3 by phosphorylation.
- JUN induces expression of TGFB1, AGER, VEGFA group (VEGFA, VEGFB, VEGFD, VEGFC), CCL2, SERPINE1, SELE, VCAM1, ICAM1, MMP2, IL1A/IL1B, IL6, CXCL8, TNF, F3, EDN1 and THBD.
- RELA/NFKB1 induces expression of AGER, VEGFA group, CCL2, SERPINE1, SELE, VCAM1, ICAM1, MMP2, IL1A/IL1B, IL6, CXCL8, TNF, F3, EDN1 and THBD.
- MAPK3/MAPK1 indirectly activates JUN and RELA/NFKB1.
- MAPK3/MAPK1 indirectly activates SMAD2/SMAD3 by phosphorylation.
- MAPK8/MAPK10/MAPK9 indirectly activates JUN and RELA/NFKB1.
- [Protein]-N(epsilon)-(carboxymethyl)lysine/[Protein]-N(epsilon)-(carboxyethyl)lysine/[Protein]-pyrraline activates AGER.
- AGER activates NOX1/CYBB/NOX4 and DIAPH1.
- AGER indirectly activates PLCD4 group (PLCD4, PLCD1, PLCD3, PLCB3, PLCB2, PLCB1, PLCB4, PLCG1, PLCG2, PLCE1) and PIK3CA group (PIK3CA, PIK3CD, PIK3CB, PIK3R3, PIK3R1, PIK3R2).
- AGER activates JAK2 by phosphorylation.
- PLCD4 group activates Diacylglycerol and D-myo-Inositol 1,4,5-trisphosphate.
- Diacylglycerol activates PRKCA group.
- DIAPH1 indirectly activates RAC1/CDC42/101128843 [CDC42].
- RAC1/CDC42/101128843 [CDC42] indirectly activates MAPK8/MAPK10/MAPK9 and MAPK12 group.
- PIK3CA group indirectly activates AKT2/AKT3/AKT1 and CASP3.
- AKT2/AKT3/AKT1 indirectly activates RELA/NFKB1.
- JAK2 activates STAT3, STAT1/STAT3 and STAT5A/STAT5B by phosphorylation.
- STAT3 induces expression of PIM1 and NFATC1.
- PIM1 indirectly activates NFATC1.
- STAT5A/STAT5B induces expression of CCND1/101144860 [CCND1].
- STAT1/STAT3 induces expression of COL1A1/COL1A2.
- HRAS/KRAS/NRAS indirectly activates MAPK3/MAPK1 and MAPK12 group.
- N-Acylsphingosine indirectly activates MAPK8/MAPK10/MAPK9 and MAPK12 group.
- MAPK12 group indirectly activates FOXO1/129531741 [FOXO1] and BAX.
- MAPK12 group indirectly inhibits BCL2.
- BAX indirectly activates CASP3.
- BCL2 indirectly activates CASP3.
- MAPK8/MAPK10/MAPK9 indirectly activates FOXO1/129531741 [FOXO1] and BAX.
- MAPK8/MAPK10/MAPK9 indirectly inhibits BCL2.
- NOS3 indirectly activates MAPK12 group and MAPK8/MAPK10/MAPK9.
- AGER indirectly activates PRKCB.
- PRKCB indirectly activates MAPK8/MAPK10/MAPK9.
- MAPK8/MAPK10/MAPK9 indirectly activates EGR1.

## Genes
- PIK3CA (101143811): phosphatidylinositol 4,5-bisphosphate 3-kinase catalytic subunit alpha isoform [K00922; EC 2.7.1.153]
- PIK3CD (101146434): phosphatidylinositol 4,5-bisphosphate 3-kinase catalytic subunit delta isoform isoform X1 [K00922; EC 2.7.1.153]
- PIK3CB (101152123): phosphatidylinositol 4,5-bisphosphate 3-kinase catalytic subunit beta isoform [K00922; EC 2.7.1.153]
- PLCG1 (101135199): 1-phosphatidylinositol 4,5-bisphosphate phosphodiesterase gamma-1 isoform X1 [K01116; EC 3.1.4.11]
- MMP2 (101147102): 72 kDa type IV collagenase [K01398; EC 3.4.24.24]
- CDK4 (101147065): cyclin-dependent kinase 4 [K02089; EC 2.7.11.22]
- BAX (101152769): apoptosis regulator BAX isoform X3 [K02159]
- BCL2 (101136123): apoptosis regulator Bcl-2 [K02161]
- CASP3 (101126742): caspase-3 isoform X1 [K02187; EC 3.4.22.56]
- NFKB1 (101153465): nuclear factor NF-kappa-B p105 subunit isoform X1 [K02580]
- PIK3R3 (101129336): phosphatidylinositol 3-kinase regulatory subunit gamma isoform X1 [K02649]
- PIK3R1 (101130978): phosphatidylinositol 3-kinase regulatory subunit alpha isoform X2 [K02649]
- PIK3R2 (101135298): phosphatidylinositol 3-kinase regulatory subunit beta [K02649]
- PRKCA (101124828): protein kinase [K02677; EC 2.7.11.13]
- HRAS (101136425): GTPase HRas isoform X1 [K02833]
- TNF (129534132): tumor necrosis factor [K03156]
- F3 (101131272): tissue factor isoform X1 [K03901]
- THBD (109025156): thrombomodulin [K03907]
- SERPINE1 (101149162): plasminogen activator inhibitor 1 [K03982]
- AGTR1 (101128433): type-1 angiotensin II receptor [K04166]
- MAPK3 (101135988): LOW QUALITY PROTEIN: mitogen-activated protein kinase 3 [K04371; EC 2.7.11.24]
- MAPK1 (101140164): mitogen-activated protein kinase 1 [K04371; EC 2.7.11.24]
- IL1A (101129849): interleukin-1 alpha [K04383]
- TGFBR2 (101146131): TGF-beta receptor type-2 isoform X2 [K04388; EC 2.7.11.30]
- RAC1 (101135430): ras-related C3 botulinum toxin substrate 1 [K04392]
- CDC42 (101124029): cell division control protein 42 homolog isoform X1 [K04393]
- 101128843: cell division control protein 42 homolog [K04393]
- MAPK8 (101124033): mitogen-activated protein kinase 8 isoform X2 [K04440; EC 2.7.11.24]
- MAPK10 (101133141): mitogen-activated protein kinase 10 isoform X1 [K04440; EC 2.7.11.24]
- MAPK9 (101152026): mitogen-activated protein kinase 9 isoform X1 [K04440; EC 2.7.11.24]
- MAPK12 (101134492): mitogen-activated protein kinase 12 isoform X1 [K04441; EC 2.7.11.24]
- MAPK11 (101134843): mitogen-activated protein kinase 11 [K04441; EC 2.7.11.24]
- MAPK13 (101148438): mitogen-activated protein kinase 13 isoform X3 [K04441; EC 2.7.11.24]
- MAPK14 (101152640): mitogen-activated protein kinase 14 isoform X1 [K04441; EC 2.7.11.24]
- NFATC1 (101147593): nuclear factor of activated T-cells, cytoplasmic 1 isoform X1 [K04446]
- NFATC1 (115931411): nuclear factor of activated T-cells, cytoplasmic 1 isoform X1 [K04446]
- JAK2 (101149427): tyrosine-protein kinase JAK2 isoform X1 [K04447; EC 2.7.10.2]
- JUN (101145729): transcription factor AP-1 [K04448]
- AKT2 (101137723): RAC-beta serine/threonine-protein kinase isoform X1 [K04456; EC 2.7.11.1]
- AKT3 (101138019): RAC-gamma serine/threonine-protein kinase [K04456; EC 2.7.11.1]
- AKT1 (129526696): RAC-alpha serine/threonine-protein kinase [K04456; EC 2.7.11.1]
- SMAD2 (101154310): mothers against decapentaplegic homolog 2 isoform X1 [K04500]
- SMAD4 (101153595): mothers against decapentaplegic homolog 4 isoform X1 [K04501]
- CCND1 (101130447): G1/S-specific cyclin-D1 [K04503]
- 101144860: G1/S-specific cyclin-D1 [K04503]
- IL1B (101130571): interleukin-1 beta [K04519]
- TGFBR1 (101128510): TGF-beta receptor type-1 [K04674; EC 2.7.11.30]
- STAT3 (101135038): signal transducer and activator of transcription 3 isoform X1 [K04692]
- PIM1 (101133658): serine/threonine-protein kinase pim-1 [K04702; EC 2.7.11.1]
- RELA (101150285): transcription factor p65 [K04735]
- IL6 (101151687): interleukin-6 isoform X1 [K05405]
- VEGFA (101131949): vascular endothelial growth factor [K05448]
- VEGFD (101140168): vascular endothelial growth factor [K05449]
- VEGFC (101140874): vascular endothelial growth factor [K05449]
- FN1 (101138168): fibronectin isoform X2 [K05717]
- DIAPH1 (101148057): protein diaphanous homolog 1 isoform X1 [K05740]
- PLCD4 (101136081): 1-phosphatidylinositol 4,5-bisphosphate phosphodiesterase delta-4 isoform X3 [K05857; EC 3.1.4.11]
- PLCD1 (101139984): 1-phosphatidylinositol 4,5-bisphosphate phosphodiesterase delta-1 isoform X2 [K05857; EC 3.1.4.11]
- PLCD3 (101142984): 1-phosphatidylinositol 4,5-bisphosphate phosphodiesterase delta-3 [K05857; EC 3.1.4.11]
- PLCB3 (101129357): 1-phosphatidylinositol 4,5-bisphosphate phosphodiesterase beta-3 [K05858; EC 3.1.4.11]
- PLCB2 (101140350): 1-phosphatidylinositol 4,5-bisphosphate phosphodiesterase beta-2 isoform X1 [K05858; EC 3.1.4.11]
- PLCB1 (101153613): 1-phosphatidylinositol 4,5-bisphosphate phosphodiesterase beta-1 isoform X1 [K05858; EC 3.1.4.11]
- PLCB4 (101154323): 1-phosphatidylinositol 4,5-bisphosphate phosphodiesterase beta-4 [K05858; EC 3.1.4.11]
- PLCG2 (101133643): 1-phosphatidylinositol 4,5-bisphosphate phosphodiesterase gamma-2 [K05859; EC 3.1.4.11]
- PLCE1 (101125007): 1-phosphatidylinositol 4,5-bisphosphate phosphodiesterase epsilon-1 [K05860; EC 3.1.4.11]
- PRKCD (101133370): protein kinase C delta type [K06068; EC 2.7.11.13]
- COL1A1 (101130610): collagen alpha-1(I) chain [K06236]
- COL1A2 (101142769): collagen alpha-2(I) chain [K06236]
- COL4A1 (101128311): collagen alpha-1(IV) chain isoform X1 [K06237]
- COL4A6 (101130790): collagen alpha-6(IV) chain [K06237]
- COL4A5 (101133910): collagen alpha-5(IV) chain isoform X2 [K06237]
- COL4A4 (101136942): collagen alpha-4(IV) chain [K06237]
- COL4A3 (101137308): collagen alpha-3(IV) chain [K06237]
- COL4A2 (101149355): collagen alpha-2(IV) chain [K06237]
- ICAM1 (101127502): intercellular adhesion molecule 1 precursor [K06490]
- SELE (101148956): E-selectin [K06494]
- VCAM1 (101152201): vascular cell adhesion protein 1 [K06527]
- CDKN1B (101147653): cyclin-dependent kinase inhibitor 1B [K06624]
- FOXO1 (101151399): forkhead box protein O1 isoform X1 [K07201]
- 129531741: forkhead box protein O1 [K07201]
- KRAS (101144039): GTPase KRas isoform X1 [K07827]
- NRAS (101146562): GTPase NRas [K07828]
- NOX1 (101129463): NADPH oxidase 1 isoform X1 [K08008]
- EGR1 (101153225): early growth response protein 1 [K09203]
- AGT (101141078): angiotensinogen precursor [K09821]
- CXCL8 (101130732): interleukin-8 [K10030]
- STAT1 (101131770): signal transducer and activator of transcription 1-alpha/beta [K11220]
- STAT5A (101134686): signal transducer and activator of transcription 5A [K11223]
- STAT5B (101128930): signal transducer and activator of transcription 5B isoform X2 [K11224]
- NOS3 (101128007): nitric oxide synthase, endothelial isoform X1 [K13242; EC 1.14.13.39]
- TGFB1 (101124474): transforming growth factor beta-1 proprotein isoform X2 [K13375]
- TGFB2 (101125504): transforming growth factor beta-2 proprotein isoform X2 [K13376]
- TGFB3 (101133741): transforming growth factor beta-3 proprotein [K13377]
- CCL2 (101134802): C-C motif chemokine 2 [K14624]
- EDN1 (101142752): endothelin-1 [K16366]
- VEGFB (101128291): vascular endothelial growth factor [K16858]
- PRKCE (101133595): protein kinase [K18050; EC 2.7.11.13]
- PRKCZ (101127296): protein kinase [K18952; EC 2.7.11.13]
- PRKCB (101150691): protein kinase [K19662; EC 2.7.11.13]
- COL3A1 (101154146): collagen type III alpha [K19720]
- AGER (101150956): advanced glycosylation end product-specific receptor isoform X2 [K19722]
- CYBB (101144859): cytochrome b-245 heavy chain [K21421; EC 1.-.-.-]
- NOX4 (101149558): NADPH oxidase 4 [K21423; EC 1.6.3.-]
- SMAD3 (109025264): mothers against decapentaplegic homolog 3 isoform X1 [K23605]
